Chorismate biosynthesis in Leptospira tipperaryensis

Class: Metabolic intermediate biosynthesis. Proteins placed by automatic annotation (unreviewed entries).

Sub-pathway: chorismate from D-erythrose 4-phosphate and phosphoenolpyruvate
Step 2 of 7: 3-dehydroquinate synthase (EC 4.2.3.4). Genes: aroB (A0128_05695, A0A1D7UUW0)
  7-phospho-2-dehydro-3-deoxy-D-arabino-heptonate = 3-dehydroquinate + phosphate [RHEA:21968]
Step 3 of 7: 3-dehydroquinate dehydratase (EC 4.2.1.10). Genes: aroD (A0128_00185, A0A1D7US74)
  3-dehydroquinate = 3-dehydroshikimate + H2O [RHEA:21096]
Step 4 of 7: shikimate dehydrogenase (NADP(+)) (EC 1.1.1.25). Genes: aroE (A0128_16025, A0A1D7V051)
  shikimate + NADP(+) = 3-dehydroshikimate + NADPH + H(+) [RHEA:17737]
Step 5 of 7: shikimate kinase (EC 2.7.1.71). Genes: aroK (A0128_20790, A0A1D7V3Q6)
  shikimate + ATP = 3-phosphoshikimate + ADP + H(+) [RHEA:13121]
Step 6 of 7: 3-phosphoshikimate 1-carboxyvinyltransferase (EC 2.5.1.19). Genes: aroA (A0128_05590, A0A1D7UUU3)
  3-phosphoshikimate + phosphoenolpyruvate = 5-O-(1-carboxyvinyl)-3-phosphoshikimate + phosphate [RHEA:21256]
Step 7 of 7: chorismate synthase (EC 4.2.3.5). Genes: aroC (A0128_00725, A0A1D7USD5)
  5-O-(1-carboxyvinyl)-3-phosphoshikimate = chorismate + phosphate [RHEA:21020]
